fatty acid oxidation pathway I

Organism: Solanum tuberosum
Source: PotatoCyc_SGN Gramene table (computationally predicted pathway/genome database)

Reactions in order:
1. a 2,3,4-saturated fatty acid + coenzyme A + ATP => a 2,3,4-saturated fatty acyl CoA + diphosphate + AMP (EC 6.2.1; ACYLCOASYN-RXN)
   enzyme: LONG-CHAIN-FATTY-ACID-COA LIGASE, encoded by SGNU276137, SGNU273587, SGNU290366, SGNU290367
2. a 2,3,4-saturated fatty acyl CoA + an oxidized electron-transfer flavoprotein + H+ => a (2E)-2-enoyl-CoA + a reduced electron-transfer flavoprotein (EC 1.3.8; ACYLCOADEHYDROG-RXN)
   no enzyme is linked to this step in the database
3. a (3Z)-3-enoyl-CoA => a (2E)-2-enoyl-CoA (EC 5.3.3.8; ENOYL-COA-DELTA-ISOM-RXN)
   no enzyme is linked to this step in the database
4. a (2E)-2-enoyl-CoA + H2O <=> a 2,3,4-saturated (3S)-3-hydroxyacyl-CoA (EC 4.2.1.17; ENOYL-COA-HYDRAT-RXN)
   enzyme: ENOYL-COA-HYDRATASE, encoded by SGNU284252, SGNU293692
   enzyme: ENOYL-COA HYDRATASE, encoded by SGNU291816, SGNU277305, SGNU280104, SGNU299016
   enzyme: ENOYL COA HYDRATASE, encoded by SGNU271614
   follows step 2
5. a 2,3,4-saturated (3R)-3-hydroxyacyl-CoA <=> a 2,3,4-saturated (3S)-3-hydroxyacyl-CoA (EC 5.1.2.3; OHBUTYRYL-COA-EPIM-RXN)
   no enzyme is linked to this step in the database
6. a 2,3,4-saturated (3S)-3-hydroxyacyl-CoA + NAD+ <=> a 2,3,4-saturated 3-oxoacyl-CoA + NADH + H+ (EC 1.1.1.35; OHACYL-COA-DEHYDROG-RXN)
   no enzyme is linked to this step in the database
   follows step 4
7. a 2,3,4-saturated 3-oxoacyl-CoA + coenzyme A => a 2,3,4-saturated fatty acyl CoA + acetyl-CoA (EC 2.3.1.16; KETOACYLCOATHIOL-RXN)
   no enzyme is linked to this step in the database

Genes (11): SGNU276137, SGNU273587, SGNU290366, SGNU290367, SGNU284252, SGNU291816, SGNU271614, SGNU277305, SGNU280104, SGNU293692, SGNU299016

Identifier: FAO-PWY
Pathway class: Fatty Acid Degradation
Linked pathways: acetyl-CoA -> TCA cycle
Evidence in the reference record: experimental

Summary (from the reference record of this pathway):
The catabolism of fatty acids proceeds via several routes, which depend on the length of the acids, whether the number of carbons is odd or even, and whether they are saturated or unsaturated. This pathway represents the "core" cycle of β-oxidation, a mechanism that removes two carbon atoms with each turn of the cycle.

Saturated fattty acids that are routed into this core pathway are processed until only two or three carbons remain. When even-numbered fatty acids are broken down, the final product is the two-carbon compound acetyl-CoA, which is a basic intermediate of central metabolism, and can be routed into the TCA cycle for complete catabolism or routed into the glyoxylate cycle to be used for biosynthesis. When odd number fatty acids are broken down, the final product of the pathway is the three-carbon compound propanoyl-CoA, which in Escherichia coli is carboxylated to methylmalonyl-CoA and converted to succinyl-CoA (see propanoyl CoA degradation I).

Unsaturated fatty acids with cis double bonds located at odd-numbered carbon atoms enter the main pathway after a modification (see fatty acid β-oxidation III (unsaturated, odd number)). When cis double bonds are located at even-numbered carbon atoms (such as in linoleate), the acids are modified by a different route (see unsaturated, even numbered fatty acid β-oxidation).

Although enzymes of the pathway handle both short and long chain fatty acids, it is the long chain compounds that induce the enzymes of the pathway [PMID 6271734].

The pathway under anaerobic conditions

In the facultative anaerobic bacterium Escherichia coli the pathway can proceed under anaerobic conditions [PMID 12535077]. The enzymatic steps are identical, and the main difference is that the product of the pathway, acetyl-CoA, is oxidized using fumarate as the terminal electron acceptor [PMID 15213221]. However, a different set of enzymes is active under anaerobic conditions. In the anaerobic pathway FadI, FadJ, and FadK serve functions parallel to those of FadA, FadB, and FadD in the aerobic pathway [PMID 12535077]. In contrast to the aerobic pathway, octanoate and decanoate can serve as substrates for the anaerobic fatty acid oxidation pathway [PMID 12535077].

The glyoxylate cycle is necessary under both anaerobic and aerobic conditions of fatty acid oxidation to provide the carbon and energy for cell growth [PMID 12535077].
